One subsystem of Minicystis-rosea (paromita98/RECONSTRUCTION-OF-GENOME-SCALE-METABOLIC-MODEL), a genome-scale metabolic model of Minicystis rosea: 11 reactions and 2 genes.

1. ATP:NAD+ 2'-phosphotransferase, EC 2.7.1.23
   ATP + NAD -> H+ + ADP + NADP  (cytosol)

2. Glycerone phosphate phosphohydrolase (alkaline optimum), EC 3.1.3.1
   H2O + Glycerone-phosphate -> Phosphate + Glycerone  (cytosol)
   Genes: NZ_CP016211_1_12350071_12348518 or NZ_CP016211_1_3183265_3184752

3. thiamin monophosphate phosphohydrolase, EC 3.1.3.1
   H2O + Thiamine phosphate -> Phosphate + Thiamin  (cytosol)
   Genes: NZ_CP016211_1_12350071_12348518 or NZ_CP016211_1_3183265_3184752

4. 4-Nitrophenyl phosphate phosphohydrolase, EC 3.1.3.1
   H2O + 4-Nitrophenyl phosphate -> Phosphate + PNP  (cytosol)
   Genes: NZ_CP016211_1_12350071_12348518 or NZ_CP016211_1_3183265_3184752

5. 2-Amino-4-hydroxy-6-(erythro-1,2,3-trihydroxypropyl) dihydropteridine triphosphate phosphohydrolase (alkaline optimum), EC 3.1.3.1
   3 H2O + 7,8-Dihydroneopterin 3'-triphosphate -> 2 H+ + 3 Phosphate + Dihydroneopterin  (cytosol)
   Genes: NZ_CP016211_1_12350071_12348518 or NZ_CP016211_1_3183265_3184752

6. NAD kinase (GTP), EC 2.7.1.23
   NAD + GTP -> H+ + NADP + GDP  (cytosol)

7. NAD kinase (dATP), EC 2.7.1.23
   NAD + dATP -> H+ + NADP + dADP  (cytosol)

8. NAD kinase (dGTP), EC 2.7.1.23
   NAD + dGTP -> H+ + NADP + dGDP  (cytosol)

9. NAD kinase (dCTP), EC 2.7.1.23
   NAD + dCTP -> H+ + NADP + dCDP  (cytosol)

10. NAD kinase (dTTP), EC 2.7.1.23
   NAD + TTP -> H+ + NADP + dTDP  (cytosol)

11. alkaline phosphatase, EC 3.1.3.1
   H2O + ethylphosphate -> Phosphate + Ethanol  (cytosol)
   Genes: NZ_CP016211_1_12350071_12348518 or NZ_CP016211_1_3183265_3184752

Subsystem: NAD phosphorylation and dephosphorylation